# Protein modification > cysteine disulfide formation > endoplasmic reticulum > protein disulfide isomerase (PDI-A)

Organism: Dioscorea dumetorum
Source: MapMan bin assignment (PLAZA 5.0)

Genes assigned to this bin (4):
DDU550G0242 DDU174G0015 DDU479G0213 DDU082G0035

Identifier: 18.12.1.5
Parent bin: Protein modification > cysteine disulfide formation > endoplasmic reticulum
